8128 (GEMsforTrophicLevels): Vitamin A metabolism
Organism: Oreochromis niloticus
10 reactions and 12 genes.

1. Lecithin Retinol Acyltransferase (LRAT)
   PC-LD pool + retinol → 2-lysolecithin pool + retinyl-ester  (cytosol)
   Genes: lrata
   Evidence: PMID 14596594, 1503811, 15474300

2. Lecithin Retinol Acyltransferase (11-Cis) (LRAT1), EC 1.14.14.1
   11-cis-retinol + PC-LD pool → 2-lysolecithin pool + retinyl-ester  (cytosol)
   Evidence: PMID 1503811

3. Lecithin Retinol Acyltransferase (9-Cis) (LRAT2), EC 5.4.99.7
   9-cis-retinol + PC-LD pool → 2-lysolecithin pool + Fatty Acid 9-Cis-Retinol  (cytosol)
   Evidence: PMID 1503811

4. Retinol Dehydrogenase (9-Cis, NADPH) (RDH2a), EC 1.1.1.105
   9-cis-retinol + NADP+ → 9-cis-retinal + H+ + NADPH  (cytosol)
   Genes: LOC100711195 or LOC100706426 or si:dkey-73n8.3 or rdh14a or zgc:109982 or rdh12 or LOC100695449 or rdh14b
   Evidence: PMID 12226107, 12372410, 12435598, 1503811, 15258582, 15322982

5. RE1906 (RE1906C), EC 2.5.1.18
   9-cis-retinal + H+ + NADPH + O2 → 4-OH-retinal + H2O + NADP+  (cytosol)
   Evidence: PMID 9647871

6. RE1905 (RE1905C), EC 2.5.1.18
   11-cis-retinal + H+ + NADPH + O2 → 4-OH-9-cis-retinal + H2O + NADP+  (cytosol)
   Evidence: PMID 9647871

7. Glucuronosyltransferase (RE2146C), EC 2.4.1.17
   UDP-glucuronate + Rac-5,6-Epoxy-Retinoate → rac-5,6-epoxy-retinoyl-beta-D-glucuronide + UDP  (cytosol)
   Genes: LOC100534482 or ENSONIG00000015663 or ENSONIG00000042403
   Evidence: PMID 10702251

8. RE2152 (RE2152C), EC 1.14.99.1
   H2O + 2 NAD+ + Vitamin A2 ⇌ 3 H+ + 2 NADH + All-Trans-3,4-Didehydroretinoate  (cytosol)
   Evidence: PMID 9647871

9. RE2250 (RE2250C), EC 2.1.1.6
   13,14-Epoxy-Retinol ⇌ 14-Hydroxy-4,14-Retro-Retinol  (cytosol)
   Evidence: PMID 9647871

10. RE2452 (RE2452C)
   H2O + 13,14-Epoxy-Retinol ⇌ 13,14-Dihydroxy-Retinol  (cytosol)
   Evidence: PMID 7642543